EMBL GEMs Corynebacterium nuruki S6 4: Fatty Acid Metabolism
Organism: Corynebacterium nuruki S6 4
6 reactions and 5 genes.
The model file names no subsystems; reactions are grouped by the subsystem or pathway that their identifiers have in BiGG, VMH, KEGG or MetaCyc, so a group may be only a fragment of its pathway.

1. Palmitoyl CoA desaturase  n C160CoA   n C161CoA, EC 1.14.19.1
   H+ + NADPH + O2 + Palmitoyl-CoA (n-C16:0CoA) => 2 H2O + Hexadecenoyl-CoA (n-C16:1CoA) + NADP+  (cytosol)
   Genes: WP_010120862.1

2. Fatty acid oxidation (tetradecanoate)
   ATP + 7 CoA + 6 FAD + 6 H2O + 6 NAD+ + Tetradecanoate (n-C14:0) => 7 Acetyl-CoA + AMP + 6 FADH2 + 6 H+ + 6 NADH + Diphosphate  (cytosol)
   Genes: WP_010119556.1 and WP_010120545.1 and WP_010120546.1 and WP_029450250.1

3. FAO10
   ATP + 9 CoA + 7 FAD + 8 H2O + 8 NAD+ + Octadecenoate (n-C18:1) => 9 Acetyl-CoA + AMP + 7 FADH2 + 8 H+ + 8 NADH + Diphosphate  (cytosol)
   Genes: WP_010119556.1 and WP_010120545.1 and WP_010120546.1 and WP_029450250.1

4. FAO11
   ATP + 8 CoA + 6 FAD + 7 H2O + Hexadecenoate (n-C16:1) + 7 NAD+ => 8 Acetyl-CoA + AMP + 6 FADH2 + 7 H+ + 7 NADH + Diphosphate  (cytosol)
   Genes: WP_010119556.1 and WP_010120545.1 and WP_010120546.1 and WP_029450250.1

5. Fatty acid oxidation (n-C16:0)
   ATP + 8 CoA + 7 FAD + 7 H2O + Hexadecanoate (n-C16:0) + 7 NAD+ => 8 Acetyl-CoA + AMP + 7 FADH2 + 7 H+ + 7 NADH + Diphosphate  (cytosol)
   Genes: WP_010119556.1 and WP_010120545.1 and WP_010120546.1 and WP_029450250.1

6. Fatty acid oxidation (octadecanoate)
   ATP + 9 CoA + 8 FAD + 8 H2O + 8 NAD+ + Octadecanoate (n-C18:0) => 9 Acetyl-CoA + AMP + 8 FADH2 + 8 H+ + 8 NADH + Diphosphate  (cytosol)
   Genes: WP_010119556.1 and WP_010120545.1 and WP_010120546.1 and WP_029450250.1

Genes: WP_010120862.1, WP_010119556.1, WP_010120545.1, WP_010120546.1, WP_029450250.1